O-Antigen repeat unit biosynthesis - Shewanella glacialimarina
KEGG pathway sgla00542
Organism: Shewanella glacialimarina (Prokaryotes > Bacteria > other Gammaproteobacteria > Shewanella)
Genes are placed on KEGG's reference pathway by orthology. The organism may not use every step.
Class: Metabolism > Glycan biosynthesis and metabolism

O-antigen is a repetitive glycan polymer synthesized as the most variable part in the lipopolysaccharide (LPS) biosynthesis (map00541). Structural diversity of O-antigen repeat units results from genetic diversity as summarized here for completely sequenced Escherichia coli genomes, many of which are for pathogenic strains.

[Genes]
wecA (FJ709_05440): UDP-N-acetylglucosamine--undecaprenyl-phosphate N-acetylglucosaminephosphotransferase [K02851; EC 2.7.8.33, 2.7.8.35]
